Organism: Marinomonas piezotolerans. Proteins placed by automatic annotation (unreviewed entries).

Member: phosphatidylglycerol--prolipoprotein diacylglyceryl transferase (EC 2.5.1.145). Genes: lgt (DN730_17855, A0A370U4Z3)
  L-cysteinyl-[prolipoprotein] + a 1,2-diacyl-sn-glycero-3-phospho-(1'-sn-glycerol) = an S-1,2-diacyl-sn-glyceryl-L-cysteinyl-[prolipoprotein] + sn-glycerol 1-phosphate + H(+) [RHEA:56712]

Pathway: lipoprotein biosynthesis (diacylglyceryl transfer) (protein modification) in Marinomonas piezotolerans.
